A KEGG organism pathway
Organism: Cycloclasticus zancles (Prokaryotes > Bacteria > other Gammaproteobacteria > Cycloclasticus)
Derived from the reference map by orthology, which does not show that the pathway is active here.

Reactions:
* 3-Oxo-OPC8-CoA => OPC6-CoA. OPC6-CoA + Acetyl-CoA <=> CoA + 3-Oxo-OPC8-CoA (R07891, EC 2.3.1.16). Catalysed by acetyl-CoA acyltransferase: CYCME_1222, CYCME_1899.
* 3-Oxo-OPC6-CoA => OPC4-CoA. OPC4-CoA + Acetyl-CoA <=> CoA + 3-Oxo-OPC6-CoA (R07895, EC 2.3.1.16). Catalysed by acetyl-CoA acyltransferase: CYCME_1222, CYCME_1899.
* 3-Oxo-OPC4-CoA => (+)-7-Isojasmonic acid CoA. (+)-7-Isojasmonic acid CoA + Acetyl-CoA <=> CoA + 3-Oxo-OPC4-CoA (R07899, EC 2.3.1.16). Catalysed by acetyl-CoA acyltransferase: CYCME_1222, CYCME_1899.
* Phosphatidylcholine => (9Z,12Z,15Z)-Octadecatrienoic acid. Phosphatidylcholine + H2O <=> 1-Acyl-sn-glycero-3-phosphocholine + (9Z,12Z,15Z)-Octadecatrienoic acid (R07859, EC 3.1.1.4). Catalysed by phospholipase A1/A2: CYCME_0257.
* Phosphatidylcholine => (9Z,12Z,15Z)-Octadecatrienoic acid. Phosphatidylcholine + H2O <=> 2-Acyl-sn-glycero-3-phosphocholine + (9Z,12Z,15Z)-Octadecatrienoic acid (R07860, EC 3.1.1.32). Catalysed by phospholipase A1/A2: CYCME_0257.

This pathway is alpha-Linolenic acid metabolism - Cycloclasticus zancles.
KEGG pathway cza00592
Class: Metabolism > Lipid metabolism
